Organism: Leeuwenhoekiella polynyae. Proteins placed by automatic annotation (unreviewed entries).

Sub-pathway: AMP from ADP
Step 1 of 1: adenylate kinase (EC 2.7.4.3). Genes: adk (DSM02_3879, A0A4Q0NQ07)
  AMP + ATP = 2 ADP [RHEA:12973]

Sub-pathway: AMP from adenine
Step 1 of 1: adenine phosphoribosyltransferase (EC 2.4.2.7). Genes: apt (DSM02_2972, A0A4Q0P133)
  AMP + diphosphate = 5-phospho-alpha-D-ribose 1-diphosphate + adenine [RHEA:16609]

Pathway: AMP biosynthesis via salvage pathway (purine metabolism) in Leeuwenhoekiella polynyae.
